One subsystem of EMBL GEMs Corynebacterium ulceribovis DSM 45146, a genome-scale metabolic model of Corynebacterium ulceribovis DSM 45146: 3 reactions and 3 genes.
The model file names no subsystems; reactions are grouped by the subsystem or pathway that their identifiers have in BiGG, VMH, KEGG or MetaCyc, so a group may be only a fragment of its pathway.

- Coenzyme A + H2O -> 2 H+ + Pantetheine 4'-phosphate + Adenosine 3',5'-bisphosphate in the cytosol. Acyl Carrier Protein Synthase (EC 3.6.1.-), encoded by WP_018023137.1.
- 2-C-methyl-D-erythritol 2,4-cyclodiphosphate + H+ + Ferredoxin (reduced form 4:2) -> 1-hydroxy-2-methyl-2-(E)-butenyl 4-diphosphate + H2O + Ferredoxin (oxidized form 4:2) in the cytosol. 2C-methyl-D-erythritol 2,4 cyclodiphosphate dehydratase, encoded by WP_018023801.1.
- D-4'-Phosphopantothenate + CTP + L-Cysteine -> N-((R)-4-Phosphopantothenoyl)-L-cysteine + CDP + H+ + Phosphate in the cytosol. Phosphopantothenate-cysteine ligase (EC 6.3.2.5), encoded by WP_018023965.1.

Subsystem: Vitamins and Cofactor Biosynthesis